Protein homeostasis > ubiquitin-proteasome system > ubiquitin-fold protein conjugation > ubiquitin conjugation (ubiquitylation) > ubiquitin-ligase E3 activities > RING-domain E3 ligase activities > E3 ubiquitin ligase (PIR)
Petunia axillaris, MapMan bin assignment (PLAZA 5.0)

Identifier: 19.2.2.1.4.3.7
Parent bin: Protein homeostasis > ubiquitin-proteasome system > ubiquitin-fold protein conjugation > ubiquitin conjugation (ubiquitylation) > ubiquitin-ligase E3 activities > RING-domain E3 ligase activities

Genes assigned to this bin (5):
Peaxi162Scf00095g00415 Peaxi162Scf00102g00519 Peaxi162Scf00161g01639 Peaxi162Scf00695g00516 Peaxi162Scf00941g00006
